# Benzoate degradation - Enterobacterales bacterium endosymbiont of Anomoneura mori
KEGG pathway ebo00362
Organism: Enterobacterales bacterium endosymbiont of Anomoneura mori (Prokaryotes > Bacteria > Enterobacteria > unclassified Enterobacterales)
Genes are placed on KEGG's reference pathway by orthology. The organism may not use every step.
Only part of this genome's gene assignments is listed here.
Class: Metabolism > Xenobiotics biodegradation and metabolism

Reactions:
* Cyclohexane-1-carboxylate => trans-4-Hydroxycyclohexanecarboxylate. Cyclohexane-1-carboxylate + 2 Reduced ferredoxin + Oxygen + 2 H+ <=> trans-4-Hydroxycyclohexanecarboxylate + 2 Oxidized ferredoxin + H2O (R13327, EC 1.14.15.40). Catalysed by ferredoxin, 2Fe-2S: fdx (SSAmo_0670).
